Organism: Homo sapiens

Components:
1. HOXB7 (Homeobox protein Hox-B7, UniProt P09629)
2. ERBIN (Erbin, UniProt Q96RT1)
3. CCDC106 (Coiled-coil domain-containing protein 106, UniProt Q9BWC9)

hu.MAP: huMAP3_07121.1
Evidence: machine learning method evidence used in automatic assertion (ECO:0008004)

Complex: Predicted complex CCDC106-ERBIN-HOXB7
Complex Portal accession: CPX-14066